Organism: Dactylococcopsis salina PCC 8305. Proteins placed by automatic annotation (unreviewed entries).

Sub-pathway: biotin from 7,8-diaminononanoate
Step 1 of 2: dethiobiotin synthase (EC 6.3.3.3). Genes: bioD (Dacsa_1207, K9YU81)
  (7R,8S)-7,8-diammoniononanoate + CO2 + ATP = (4R,5S)-dethiobiotin + ADP + phosphate + 3 H(+) [RHEA:15805]
  (7R,8S)-8-amino-7-(carboxyamino)nonanoate + ATP = (4R,5S)-dethiobiotin + ADP + phosphate + H(+) [RHEA:63684]
Step 2 of 2: biotin synthase (EC 2.8.1.6). Genes: bioB (Dacsa_0967, K9YTN3)
  (4R,5S)-dethiobiotin + (sulfur carrier)-SH + 2 reduced [2Fe-2S]-[ferredoxin] + 2 S-adenosyl-L-methionine = (sulfur carrier)-H + biotin + 2 5'-deoxyadenosine + 2 L-methionine + 2 oxidized [2Fe-2S]-[ferredoxin] [RHEA:22060]

Not placed at a step:
Member: 8-amino-7-oxononanoate synthase (EC 2.3.1.47). Genes: Dacsa_2115 (K9YXD6)
  6-carboxyhexanoyl-[ACP] + L-alanine + H(+) = (8S)-8-amino-7-oxononanoate + holo-[ACP] + CO2 [RHEA:42288]
Member: 8-amino-7-oxononanoate carboxylating dehydrogenase (EC 2.6.1.121). Genes: bioU (Dacsa_3533, K9YYL4)
  (8S)-8-amino-7-oxononanoate + L-lysyl-[protein] + NADPH + H(+) = N(6)-[(2S,3R)-2-amino-8-carboxyoctan-3-yl]-L-lysyl-[protein] + NADP(+) + H2O [RHEA:63664]
  N(6)-[(2S,3R)-2-amino-8-carboxyoctan-3-yl]-L-lysyl-[protein] + CO2 + NAD(+) + H2O = (7R,8S)-8-amino-7-(carboxyamino)nonanoate + (S)-2-amino-6-oxohexanoyl-[protein] + NADH + 3 H(+) [RHEA:63676]
  N(6)-[(2S,3R)-2-amino-8-carboxyoctan-3-yl]-L-lysyl-[protein] + CO2 + NADP(+) + H2O = (7R,8S)-8-amino-7-(carboxyamino)nonanoate + (S)-2-amino-6-oxohexanoyl-[protein] + NADPH + 3 H(+) [RHEA:63668]
  (8S)-8-amino-7-oxononanoate + L-lysyl-[protein] + CO2 = (7R,8S)-8-amino-7-(carboxyamino)nonanoate + (S)-2-amino-6-oxohexanoyl-[protein] + 2 H(+) [RHEA:63660]
  (8S)-8-amino-7-oxononanoate + L-lysyl-[protein] + NADH + H(+) = N(6)-[(2S,3R)-2-amino-8-carboxyoctan-3-yl]-L-lysyl-[protein] + NAD(+) + H2O [RHEA:63672]

Pathway: biotin biosynthesis (cofactor biosynthesis) in Dactylococcopsis salina PCC 8305.
